Agmatine biosynthesis in Vreelandella glaciei

Class: Amine and polyamine biosynthesis. Proteins placed by automatic annotation (unreviewed entries).

Sub-pathway: agmatine from L-arginine
Step 1 of 1: arginine decarboxylase (EC 4.1.1.19). Genes: speA (HZS80_14740, A0A7Z0LUR0)
  L-arginine + H(+) = agmatine + CO2 [RHEA:17641]
